Lipoprotein biosynthesis (signal peptide cleavage) in Rhizobium metallidurans

Class: Protein modification. Proteins placed by automatic annotation (unreviewed entries).

Other members. Genes: lspA (GGQ67_000913, A0A7W6CQI9), lspA (GGQ67_003320, A0A7W6CXR3)
